# Cadherin signaling - Encephalitozoon hellem
KEGG pathway ehe04519
Organism: Encephalitozoon hellem (Eukaryotes > Fungi > Fungi incertae sedis > Microsporidia)
The steps and any description are KEGG's general ones. This genome's genes are matched to them by orthology.

[Interactions and regulation (reference wiring, genes placed by orthology)]
* EHEL_071200 [DAAM] dissociates from EHEL_100360 [RHOA].

[Genes]
* EHEL_031500: Rho-like GTPase [K04393]
* EHEL_100360: Rho GTPase [K04513]
* EHEL_030910: 14-3-3-like signal transduction protein [K16197]
* EHEL_110540: PP1 serine/threonine phosphatase [K06269; EC 3.1.3.16]
* EHEL_071200: formin homology 2 domain-containing protein [K04512]
